Organism: Photorhabdus cinerea. Proteins placed by automatic annotation (unreviewed entries).

Member: 3-deoxy-manno-octulosonate-8-phosphatase (EC 3.1.3.45). Genes: kdsC (C5469_12890, A0A7X5TI79)
  3-deoxy-alpha-D-manno-2-octulosonate-8-phosphate + H2O = 3-deoxy-alpha-D-manno-oct-2-ulosonate + phosphate [RHEA:11500]
Member: 3-deoxy-8-phosphooctulonate synthase (EC 2.5.1.55). Genes: kdsA (C5469_02175, A0A7X5TGC6)
  D-arabinose 5-phosphate + phosphoenolpyruvate + H2O = 3-deoxy-alpha-D-manno-2-octulosonate-8-phosphate + phosphate [RHEA:14053]
Member: UDP-4-amino-4-deoxy-L-arabinose formyltransferase (EC 2.1.2.13); UDP-glucuronic acid oxidase (UDP-4-keto-hexauronic acid decarboxylating) (EC 1.1.1.305). Genes: arnA (C5469_03665, A0A7X5QBG0)
  UDP-4-amino-4-deoxy-beta-L-arabinose + (6R)-10-formyltetrahydrofolate = UDP-4-deoxy-4-formamido-beta-L-arabinose + (6S)-5,6,7,8-tetrahydrofolate + H(+) [RHEA:24706]
  UDP-alpha-D-glucuronate + NAD(+) = UDP-beta-L-threo-pentopyranos-4-ulose + CO2 + NADH [RHEA:24702]
Member: UDP-4-amino-4-deoxy-L-arabinose aminotransferase (EC 2.6.1.87). Genes: arnB (C5469_03675, A0A7X5TGW2)
  UDP-4-amino-4-deoxy-beta-L-arabinose + 2-oxoglutarate = UDP-beta-L-threo-pentopyranos-4-ulose + L-glutamate [RHEA:24710]
Member: undecaprenyl-phosphate 4-deoxy-4-formamido-L-arabinose transferase (EC 2.4.2.53). Genes: arnC (C5469_03670, A0A7X5TF30)
  UDP-4-deoxy-4-formamido-beta-L-arabinose + di-trans,octa-cis-undecaprenyl phosphate = 4-deoxy-4-formamido-alpha-L-arabinopyranosyl di-trans,octa-cis-undecaprenyl phosphate + UDP [RHEA:27722]
Member: 4-deoxy-4-formamido-L-arabinose-phosphoundecaprenol deformylase (EC 3.5.1.n3). Genes: arnD (C5469_03660, A0A7X5QBF8)
  4-deoxy-4-formamido-alpha-L-arabinopyranosyl di-trans,octa-cis-undecaprenyl phosphate + H2O = 4-amino-4-deoxy-alpha-L-arabinopyranosyl di-trans,octa-cis-undecaprenyl phosphate + formate [RHEA:27734]
Member: Kdo2-lipid IVA acyltransferase (EC 2.3.1.241). Genes: lpxL (C5469_11985, A0A7X5TGJ3)
  an alpha-Kdo-(2->4)-alpha-Kdo-(2->6)-lipid IVA + a fatty acyl-[ACP] = an alpha-Kdo-(2->4)-alpha-Kdo-(2->6)-(acyl)-lipid IVA + holo-[ACP] [RHEA:69396]
Member: acyl-Kdo2-lipid IVA acyltransferase (EC 2.3.1.243). Genes: msbB (C5469_02465, A0A7X5QB18)
  an alpha-Kdo-(2->4)-alpha-Kdo-(2->6)-(acyl)-lipid IVA + a fatty acyl-[ACP] = an alpha-Kdo-(2->4)-alpha-Kdo-(2->6)-lipid A + holo-[ACP] [RHEA:69400]
Member: Kdo2-lipid A phosphotransferase (EC 2.7.4.29). Genes: lpxT (C5469_04610, A0A7X5TGJ2)
  an alpha-Kdo-(2->4)-alpha-Kdo-(2->6)-lipid A + di-trans,octa-cis-undecaprenyl diphosphate = an alpha-D-Kdo-(2->4)-alpha-D-Kdo-(2->6)-lipid A 1-diphosphate + di-trans,octa-cis-undecaprenyl phosphate [RHEA:74291]
Other members. Genes: arnF (C5469_03645, A0A7X5QBH0), arnE (C5469_03650, A0A7X5QBH5)

Pathway: lipopolysaccharide biosynthesis (bacterial outer membrane biogenesis) in Photorhabdus cinerea.
